Pathway: Porphyrin metabolism - Paenibacillus thiaminolyticus
KEGG pathway pthi00860
Organism: Paenibacillus thiaminolyticus (Prokaryotes > Bacteria > Bacilli > Paenibacillus)
The steps and any description are KEGG's general ones. This genome's genes are matched to them by orthology.
Only part of this genome's gene assignments is listed here.
Class: Metabolism > Metabolism of cofactors and vitamins

Cobalamin biosynthesis, anaerobic, uroporphyrinogen III => sirohydrochlorin => cobyrinate a,c-diamide (module M00924, complete in this genome)
1) Uroporphyrinogen III => Precorrin 2. 2 S-Adenosyl-L-methionine + Uroporphyrinogen III <=> 2 S-Adenosyl-L-homocysteine + Precorrin 2 (R03194, EC 2.1.1.107). Catalysed by uroporphyrinogen III methyltransferase / synthase: cobA (NDS46_07505), cobA (NDS46_20295).
2) Precorrin 2 => Sirohydrochlorin. Precorrin 2 + NAD+ <=> Sirohydrochlorin + NADH + H+ (R03947, EC 1.3.1.76). Catalysed by precorrin-2 dehydrogenase: NDS46_07495.
3) Sirohydrochlorin => Cobalt-sirohydrochlorin. Sirohydrochlorin + Cobalt ion <=> Cobalt-sirohydrochlorin + 2 H+ (R05807, EC 4.99.1.3). Catalysed by sirohydrochlorin cobaltochelatase: NDS46_20290.
4) Cobalt-sirohydrochlorin => Cobalt-factor III. Cobalt-sirohydrochlorin + S-Adenosyl-L-methionine <=> Cobalt-factor III + S-Adenosyl-L-homocysteine (R05808, EC 2.1.1.151). Catalysed by precorrin-2/cobalt-factor-2 C20-methyltransferase: NDS46_20285.
5) Cobalt-factor III => Cobalt-precorrin 4. S-Adenosyl-L-methionine + Cobalt-factor III + Reduced acceptor <=> S-Adenosyl-L-homocysteine + Cobalt-precorrin 4 + Acceptor (R11580, EC 2.1.1.272). Catalysed by precorrin-3B C17-methyltransferase / cobalt-factor III methyltransferase: cobJ (NDS46_20305).
6) Cobalt-precorrin 4 => Cobalt-precorrin 5A. Cobalt-precorrin 4 + S-Adenosyl-L-methionine <=> Cobalt-precorrin 5A + S-Adenosyl-L-homocysteine (R05810, EC 2.1.1.271). Catalysed by precorrin-4/cobalt-precorrin-4 C11-methyltransferase: NDS46_20315.
7) Cobalt-precorrin 5A => Cobalt-precorrin 5B. Cobalt-precorrin 5A + H2O <=> Cobalt-precorrin 5B + Acetaldehyde (R07772, EC 3.7.1.12). Catalysed by cobalt-precorrin 5A hydrolase: NDS46_20310.
8) Cobalt-precorrin 5B => Cobalt-precorrin 6. Cobalt-precorrin 5B + S-Adenosyl-L-methionine <=> Cobalt-precorrin 6 + S-Adenosyl-L-homocysteine (R07773, EC 2.1.1.195). Catalysed by cobalt-precorrin-5B (C1)-methyltransferase: cbiD (NDS46_20330).
9) Cobalt-precorrin 6 => Cobalt-dihydro-precorrin 6. Cobalt-precorrin 6 + NADH + H+ <=> Cobalt-dihydro-precorrin 6 + NAD+ (R05812, EC 1.3.1.106). Catalysed by precorrin-6A/cobalt-precorrin-6A reductase: cobK (NDS46_20300).
10) Cobalt-dihydro-precorrin 6 => Cobalt-precorrin 7. Cobalt-dihydro-precorrin 6 + S-Adenosyl-L-methionine <=> Cobalt-precorrin 7 + S-Adenosyl-L-homocysteine + CO2 (R07774, EC 2.1.1.196). Catalysed by cobalt-precorrin-6B (C15)-methyltransferase: NDS46_20320.
11) Cobalt-precorrin 7 => Cobalt-precorrin 8. Cobalt-precorrin 7 + S-Adenosyl-L-methionine <=> Cobalt-precorrin 8 + S-Adenosyl-L-homocysteine (R07775, EC 2.1.1.289). Catalysed by cobalt-precorrin-7 (C5)-methyltransferase: NDS46_20325.
12) Cobalt-precorrin 8 <=> Cobyrinate (R05814, EC 5.4.99.60). Catalysed by precorrin-8X/cobalt-precorrin-8 methylmutase: NDS46_20335.
13) Cobyrinate => Cob(II)yrinate a,c diamide. Cobyrinate + 2 L-Glutamine + 2 ATP + 2 H2O <=> Cob(II)yrinate a,c diamide + 2 L-Glutamate + 2 ADP + 2 Orthophosphate (R05815, EC 6.3.5.11). Catalysed by cobyrinic acid a,c-diamide synthase: NDS46_02650.

Heme biosynthesis, bacteria, glutamyl-tRNA => coproporphyrin III => heme (module M00926, complete in this genome)
1) L-Glutamyl-tRNA(Glu) => (S)-4-Amino-5-oxopentanoate. L-Glutamyl-tRNA(Glu) + NADPH + H+ <=> (S)-4-Amino-5-oxopentanoate + tRNA(Glu) + NADP+ (R04109, EC 1.2.1.70). Catalysed by glutamyl-tRNA reductase: hemA (NDS46_07485).
2) (S)-4-Amino-5-oxopentanoate => 5-Aminolevulinate. 5-Aminolevulinate <=> (S)-4-Amino-5-oxopentanoate (R02272, EC 5.4.3.8). Catalysed by glutamate-1-semialdehyde 2,1-aminomutase: NDS46_03665, hemL (NDS46_07520).
3) 5-Aminolevulinate => Porphobilinogen. 2 5-Aminolevulinate <=> Porphobilinogen + 2 H2O (R00036, EC 4.2.1.24). Catalysed by porphobilinogen synthase: hemB (NDS46_07510).
4) Porphobilinogen => Hydroxymethylbilane. 4 Porphobilinogen + H2O <=> Hydroxymethylbilane + 4 Ammonia (R00084, EC 2.5.1.61). Catalysed by hydroxymethylbilane synthase: hemC (NDS46_07500).
5) Hydroxymethylbilane => Uroporphyrinogen III. Hydroxymethylbilane <=> Uroporphyrinogen III + H2O (R03165, EC 4.2.1.75). Catalysed by uroporphyrinogen-III synthase: NDS46_24425; uroporphyrinogen III methyltransferase / synthase: cobA.
6) Uroporphyrinogen III => Coproporphyrinogen III. Uroporphyrinogen III <=> Coproporphyrinogen III + 4 CO2 (R03197, EC 4.1.1.37). Catalysed by uroporphyrinogen decarboxylase: hemE (NDS46_21100).
7) Coproporphyrinogen III => Coproporphyrin III. Coproporphyrinogen III + 3 Oxygen <=> Coproporphyrin III + 3 Hydrogen peroxide (R04178, EC 1.3.3.15). Catalysed by protoporphyrinogen/coproporphyrinogen III oxidase: hemG (NDS46_21090).
8) Coproporphyrin III => Fe-coproporphyrin III. Fe-coproporphyrin III + 2 H+ <=> Coproporphyrin III + Fe2+ (R11329, EC 4.99.1.9). Catalysed by protoporphyrin/coproporphyrin ferrochelatase: hemH (NDS46_21095).
9) Fe-coproporphyrin III => Heme. Fe-coproporphyrin III + 2 Hydrogen peroxide <=> Heme + 2 CO2 + 4 H2O (R11522, EC 1.3.98.5). Catalysed by hydrogen peroxide-dependent heme synthase: NDS46_06830.

Heme biosynthesis, plants and bacteria, glutamate => heme (module M00121, partly present)
1) L-Glutamate => L-Glutamyl-tRNA(Glu). Reaction R05578.
2) L-Glutamyl-tRNA(Glu) => (S)-4-Amino-5-oxopentanoate. Reaction R04109 (hemA), as in step 1 of module M00926.
3) (S)-4-Amino-5-oxopentanoate => 5-Aminolevulinate. Reaction R02272 (NDS46_03665, hemL), as in step 2 of module M00926.
4) 5-Aminolevulinate => Porphobilinogen. Reaction R00036 (hemB), as in step 3 of module M00926.
5) Porphobilinogen => Hydroxymethylbilane. Reaction R00084 (hemC), as in step 4 of module M00926.
6) Hydroxymethylbilane => Uroporphyrinogen III. Reaction R03165 (NDS46_24425, cobA), as in step 5 of module M00926.
7) Uroporphyrinogen III => Coproporphyrinogen III. Reaction R03197 (hemE), as in step 6 of module M00926.
8) Coproporphyrinogen III => Protoporphyrinogen IX. Coproporphyrinogen III + 2 S-Adenosyl-L-methionine <=> Protoporphyrinogen IX + 2 CO2 + 2 L-Methionine + 2 5'-Deoxyadenosine (R06895, EC 1.3.98.3). Catalysed by oxygen-independent coproporphyrinogen III oxidase: NDS46_08035, NDS46_24600.
9) Protoporphyrinogen IX => Protoporphyrin. Protoporphyrinogen IX + 3 Oxygen <=> Protoporphyrin + 3 Hydrogen peroxide (R03222, EC 1.3.3.4). Catalysed by protoporphyrinogen/coproporphyrinogen III oxidase: hemG.
10) Protoporphyrin => Heme. Protoporphyrin + Fe2+ <=> Heme + 2 H+ (R00310, EC 4.98.1.1). Catalysed by protoporphyrin/coproporphyrin ferrochelatase: hemH.

Cobalamin biosynthesis, cobyrinate a,c-diamide => cobalamin (module M00122, partly present)
1) Cob(II)yrinate a,c diamide => Adenosyl cobyrinate a,c diamide. 2 ATP + 2 Cob(II)yrinate a,c diamide + [Reduced NADPH---hemoprotein reductase] <=> 2 Triphosphate + 2 Adenosyl cobyrinate a,c diamide + [Oxidized NADPH---hemoprotein reductase] (R12184, EC 2.5.1.17). Catalysed by cob(I)alamin adenosyltransferase: NDS46_18875, NDS46_22320.
2) Adenosyl cobyrinate a,c diamide => Adenosyl cobyrinate hexaamide. Adenosyl cobyrinate a,c diamide + 4 L-Glutamine + 4 ATP + 4 H2O <=> Adenosyl cobyrinate hexaamide + 4 L-Glutamate + 4 Orthophosphate + 4 ADP (R05225, EC 6.3.5.10). Catalysed by adenosylcobyric acid synthase: NDS46_23935.
3) Adenosyl cobyrinate hexaamide => Adenosyl cobinamide. ATP + Adenosyl cobyrinate hexaamide + (R)-1-Aminopropan-2-ol <=> ADP + Orthophosphate + Adenosyl cobinamide (R07302, EC 6.3.1.10). Catalysed by adenosylcobinamide-phosphate synthase: cbiB (NDS46_23975).
4) Adenosyl cobinamide => Adenosyl cobinamide phosphate. Adenosyl cobinamide + ATP <=> Adenosyl cobinamide phosphate + ADP (R05221, EC 2.7.1.156). Catalysed by adenosylcobinamide kinase / adenosylcobinamide-phosphate guanylyltransferase: cobU (NDS46_23945). Alternatively: Adenosyl cobinamide + GTP <=> Adenosyl cobinamide phosphate + GDP (R06558, EC 2.7.1.156). Catalysed by adenosylcobinamide kinase / adenosylcobinamide-phosphate guanylyltransferase: cobU.
- Alternative to steps 3-4: Adenosyl cobyrinate hexaamide => Adenosyl cobinamide phosphate. Adenosyl cobyrinate hexaamide + D-1-Aminopropan-2-ol O-phosphate + ATP <=> Adenosyl cobinamide phosphate + ADP + Orthophosphate (R06529, EC 6.3.1.10). Catalysed by adenosylcobinamide-phosphate synthase: cbiB.
5) Adenosyl cobinamide phosphate => Adenosine-GDP-cobinamide. Adenosyl cobinamide phosphate + GTP <=> Adenosine-GDP-cobinamide + Diphosphate (R05222, EC 2.7.7.62). Catalysed by adenosylcobinamide kinase / adenosylcobinamide-phosphate guanylyltransferase: cobU.
6) New starting compound: Dimethylbenzimidazole => N1-(5-Phospho-alpha-D-ribosyl)-5,6-dimethylbenzimidazole. Nicotinate D-ribonucleotide + Dimethylbenzimidazole <=> Nicotinate + N1-(5-Phospho-alpha-D-ribosyl)-5,6-dimethylbenzimidazole + H+ (R04148, EC 2.4.2.21). Catalysed by nicotinate-nucleotide--dimethylbenzimidazole phosphoribosyltransferase: cobT (NDS46_23950).
7) N1-(5-Phospho-alpha-D-ribosyl)-5,6-dimethylbenzimidazole => alpha-Ribazole. Reaction R04594.
8) Adenosine-GDP-cobinamide + alpha-Ribazole => Cobamide coenzyme. Cobamide coenzyme + GMP <=> Adenosine-GDP-cobinamide + alpha-Ribazole (R05223, EC 2.7.8.26). Catalysed by adenosylcobinamide-GDP ribazoletransferase: cobS (NDS46_23940).

Cobalamin biosynthesis, aerobic, uroporphyrinogen III => precorrin 2 => cobyrinate a,c-diamide (module M00925, partly present)
1) Uroporphyrinogen III => Precorrin 2. Reaction R03194 (cobA), as in step 1 of module M00924.
2) Precorrin 2 => Precorrin 3A. S-Adenosyl-L-methionine + Precorrin 2 <=> S-Adenosyl-L-homocysteine + Precorrin 3A + H+ (R03948, EC 2.1.1.130). Catalysed by precorrin-2/cobalt-factor-2 C20-methyltransferase: NDS46_20285.
3) Precorrin 3A => Precorrin 3B. Reaction R05217.
4) Precorrin 3B => Precorrin 4. S-Adenosyl-L-methionine + Precorrin 3B <=> S-Adenosyl-L-homocysteine + Precorrin 4 (R05180, EC 2.1.1.131). Catalysed by precorrin-3B C17-methyltransferase / cobalt-factor III methyltransferase: cobJ.
5) Precorrin 4 => Precorrin 5. S-Adenosyl-L-methionine + Precorrin 4 <=> S-Adenosyl-L-homocysteine + Precorrin 5 (R05181, EC 2.1.1.133). Catalysed by precorrin-4/cobalt-precorrin-4 C11-methyltransferase: NDS46_20315.
6) Precorrin 5 => Precorrin 6X. Reaction R05219.
7) Precorrin 6X => Precorrin 6Y. Precorrin 6Y + NADP+ <=> Precorrin 6X + NADPH + H+ (R05150, EC 1.3.1.54). Catalysed by precorrin-6A/cobalt-precorrin-6A reductase: cobK.
8) Precorrin 6Y => Precorrin 8X. Reaction R05149.
9) Precorrin 8X <=> Hydrogenobyrinate (R05177, EC 5.4.99.61). Catalysed by precorrin-8X/cobalt-precorrin-8 methylmutase: NDS46_20335.
10) Hydrogenobyrinate => Hydrogenobyrinate a,c diamide. Hydrogenobyrinate + 2 L-Glutamine + 2 ATP + 2 H2O <=> Hydrogenobyrinate a,c diamide + 2 Orthophosphate + 2 L-Glutamate + 2 ADP (R05224, EC 6.3.5.9). Catalysed by cobyrinic acid a,c-diamide synthase: NDS46_02650.
11) Hydrogenobyrinate a,c diamide => Cob(II)yrinate a,c diamide. Reaction R05227.

Further reactions
- Cob(I)yrinate a,c diamide => Adenosyl cobyrinate a,c diamide. Cob(I)yrinate a,c diamide + ATP <=> Adenosyl cobyrinate a,c diamide + Triphosphate (R05220, EC 2.5.1.17). Catalysed by cob(I)alamin adenosyltransferase: NDS46_18875, NDS46_22320.
- Uroporphyrinogen I => Coproporphyrinogen I. Uroporphyrinogen I <=> Coproporphyrinogen I + 4 CO2 (R04972, EC 4.1.1.37). Catalysed by uroporphyrinogen decarboxylase: hemE.
- Heme => Heme O. Heme + H2O + trans,trans-Farnesyl diphosphate <=> Heme O + Diphosphate (R07411, EC 2.5.1.141). Catalysed by heme o synthase: cyoE (NDS46_06450).
- Heme O => Heme A. Heme O + H2O + 2 Acceptor <=> Heme A + 2 Reduced acceptor (R07412, EC 1.17.99.9). Catalysed by heme a synthase: NDS46_06590, NDS46_16090.
- Heme => 5-Oxo-delta-bilirubin + Fe2+. Heme + 5 Reduced acceptor + 4 Oxygen <=> 5-Oxo-delta-bilirubin + Fe2+ + Formaldehyde + 5 Acceptor + 4 H2O (R10468, EC 1.14.99.48). Catalysed by heme oxygenase (staphylobilin-producing): NDS46_19535, NDS46_20230.
- Heme => Biliverdin-IX-delta + Fe2+. Heme + 3 Reduced acceptor + 3 Oxygen <=> Biliverdin-IX-delta + CO + Fe2+ + 3 Acceptor + 3 H2O (R11816, EC 1.14.99.58). Catalysed by heme oxygenase (biliverdin-IX-beta and delta-forming): NDS46_13450.
- Heme => Biliverdin-IX-beta + Fe2+. Heme + 3 Reduced acceptor + 3 Oxygen <=> Biliverdin-IX-beta + CO + Fe2+ + 3 Acceptor + 3 H2O (R11817, EC 1.14.99.58). Catalysed by heme oxygenase (biliverdin-IX-beta and delta-forming): NDS46_13450.
- Cob(I)alamin => Cobamide coenzyme. ATP + Cob(I)alamin <=> Triphosphate + Cobamide coenzyme (R01492, EC 2.5.1.154, 2.5.1.17). Catalysed by cob(I)alamin adenosyltransferase: NDS46_18875, NDS46_22320; ethanolamine utilization cobalamin adenosyltransferase: NDS46_24720.
- L-Threonine O-3-phosphate => D-1-Aminopropan-2-ol O-phosphate. L-Threonine O-3-phosphate <=> D-1-Aminopropan-2-ol O-phosphate + CO2 (R06530, EC 4.1.1.81). Catalysed by threonine-phosphate decarboxylase: cobD (NDS46_23985).
- Cobinamide => Adenosyl cobinamide. ATP + Cobinamide <=> Triphosphate + Adenosyl cobinamide (R07268, EC 2.5.1.17). Catalysed by cob(I)alamin adenosyltransferase: NDS46_18875, NDS46_22320.

Modules complete in this genome
- Heme biosynthesis, bacteria, glutamyl-tRNA => coproporphyrin III => heme (M00926)
- Cobalamin biosynthesis, anaerobic, uroporphyrinogen III => sirohydrochlorin => cobyrinate a,c-diamide (M00924)
